UMP biosynthesis via salvage pathway in Vespula germanica

Class: Pyrimidine metabolism. Proteins placed by automatic annotation (unreviewed entries).

Sub-pathway: UMP from uridine
Step 1 of 1: uridine/cytidine kinase (EC 2.7.1.48). Genes: HZH68_012146 (A0A834N0B8)
  uridine + ATP = UMP + ADP + H(+) [RHEA:16825]
  cytidine + ATP = CMP + ADP + H(+) [RHEA:24674]
Step 1 of 1: uridine/cytidine kinase (EC 2.7.1.48). Genes: HZH68_016322 (A0A834J4J6)
  cytidine + ATP = CMP + ADP + H(+) [RHEA:24674]
  uridine + ATP = UMP + ADP + H(+) [RHEA:16825]
